A KEGG organism pathway
Organism: Citrus x clementina (clementine) (Eukaryotes > Plants > Eudicots > Rue family)
Projected from a reference pathway through KEGG orthologs, so not all of it need apply to this organism.

Interactions and regulation (reference wiring, genes placed by orthology)
* CICLE_v100142372m [NCBP1] binds CICLE_v10016365mg [NCBP2].
* CICLE_v10005929mg [NUDT21]/CICLE_v10009459mg [NUDT21] binds CICLE_v10030915mg [CPSF6_7]/CICLE_v10030917mg [CPSF6_7].
* CICLE_v10011737mg [CLP1] binds CICLE_v10010952mg [PCF11]/CICLE_v10014158mg [PCF11].
* The complex of CICLE_v10000467mg [CPSF3]/CICLE_v10000468mg [CPSF3] + CICLE_v10004414mg [CPSF2] + CICLE_v10004147mg [CPSF1] + CICLE_v10014454mg [CPSF4]/CICLE_v10015184mg [CPSF4] binds the complex of CICLE_v10004445mg [PFS2] + CICLE_v10001790mg [WDR82] group (CICLE_v10001790mg [WDR82], CICLE_v10003963mg [WDR82], CICLE_v10015851mg [WDR82], CICLE_v10021295mg [WDR82]) + CICLE_v10001659mg [PPP1C] group (CICLE_v10001659mg [PPP1C], CICLE_v10005216mg [PPP1C], CICLE_v10013329mg [PPP1C], CICLE_v10021192mg [PPP1C], CICLE_v10023735mg [PPP1C], CICLE_v10028917mg [PPP1C], CICLE_v10032138mg [PPP1C]) + CICLE_v10005966mg [SSU72].
* CICLE_v10000105mg [SYMPK]/CICLE_v10010921mg [SYMPK] binds the complex of CICLE_v10023968mg [CSTF1] + CICLE_v10000749mg [CSTF2] + CICLE_v10011123mg [CSTF3].
* CICLE_v10004941mg [MSI] group (CICLE_v10004941mg [MSI], CICLE_v10008158mg [MSI], CICLE_v10015084mg [MSI], CICLE_v10015098mg [MSI], CICLE_v10020365mg [MSI], CICLE_v10025943mg [MSI], CICLE_v10027463mg [MSI]) binds CICLE_v10000537mg [PABPC] group (CICLE_v10000537mg [PABPC], CICLE_v10003530mg [PABPC], CICLE_v10007158mg [PABPC], CICLE_v10011287mg [PABPC], CICLE_v10025109mg [PABPC], CICLE_v10027999mg [PABPC], CICLE_v10030378mg [PABPC], CICLE_v10032498mg [PABPC]).
* CICLE_v10015281mg [ETF1]/CICLE_v10015328mg [ETF1]/CICLE_v10028480mg [ETF1] binds the complex of CICLE_v10018539mg [UPF2] + CICLE_v10000901mg [UPF3]/CICLE_v10019695mg [UPF3].
* The complex of CICLE_v10018539mg [UPF2] + CICLE_v10000901mg [UPF3]/CICLE_v10019695mg [UPF3] binds CICLE_v10008034mg [ERF3].
* CICLE_v10008034mg [ERF3] binds CICLE_v10000537mg [PABPC] group.
* CICLE_v10027657mg [SMG1] binds CICLE_v10012259mg [PPP2C] group (CICLE_v10012259mg [PPP2C], CICLE_v10015516mg [PPP2C], CICLE_v100212822m [PPP2C], CICLE_v10032215mg [PPP2C], CICLE_v100194172m [PPP2R1], CICLE_v10031047mg [PPP2R1], CICLE_v10008030mg [PPP2R2], CICLE_v10019821mg [PPP2R2], CICLE_v100253982m [PPP2R2], CICLE_v10005060mg [PPP2R3], CICLE_v10007050mg [PPP2R3], CICLE_v10019630mg [PPP2R3], CICLE_v10024489mg [PPP2R3], CICLE_v10007952mg [PPP2R5], CICLE_v10008015mg [PPP2R5], CICLE_v10011941mg [PPP2R5], CICLE_v10014856mg [PPP2R5], CICLE_v10014898mg [PPP2R5], CICLE_v10031228mg [PPP2R5], CICLE_v10031285mg [PPP2R5], CICLE_v10033481mg [PPP2R5]) and CICLE_v10014151mg [SMG7].
* CICLE_v10007529mg [HBS1] binds CICLE_v100136752m [PELO]/CICLE_v10023555mg [PELO].

Genes
* CICLE_v10000105mg: hypothetical protein [K06100]
* CICLE_v10000467mg: hypothetical protein [K14403; EC 3.1.27.-]
* CICLE_v10000468mg: hypothetical protein [K14403; EC 3.1.27.-]
* CICLE_v10000537mg: hypothetical protein [K13126]
* CICLE_v10000749mg: hypothetical protein [K14407]
* CICLE_v10000901mg: hypothetical protein [K14328]
* CICLE_v10001338mg: hypothetical protein [K13114]
* CICLE_v10001659mg: hypothetical protein [K06269; EC 3.1.3.16]
* CICLE_v10001790mg: hypothetical protein [K14962]
* CICLE_v10002345mg: hypothetical protein [K14294]
* CICLE_v10003530mg: hypothetical protein [K13126]
* CICLE_v10003963mg: hypothetical protein [K14962]
* CICLE_v10004147mg: hypothetical protein [K14401]
* CICLE_v10004414mg: hypothetical protein [K14402]
* CICLE_v10004445mg: hypothetical protein [K15542]
* CICLE_v10004938mg: hypothetical protein [K14376; EC 2.7.7.19]
* CICLE_v10004941mg: hypothetical protein [K14411]
* CICLE_v10005060mg: hypothetical protein [K11583]
* CICLE_v10005216mg: hypothetical protein [K06269; EC 3.1.3.16]
* CICLE_v10005929mg: hypothetical protein [K14397]
* CICLE_v10005966mg: hypothetical protein [K15544; EC 3.1.3.16]
* CICLE_v10007050mg: hypothetical protein [K11583]
* CICLE_v10007158mg: hypothetical protein [K13126]
* CICLE_v10007529mg: hypothetical protein [K14416]
* CICLE_v10007557mg: hypothetical protein [K14376; EC 2.7.7.19]
* CICLE_v10007847mg: hypothetical protein [K14376; EC 2.7.7.19]
* CICLE_v10007952mg: hypothetical protein [K11584]
* CICLE_v10008015mg: hypothetical protein [K11584]
* CICLE_v10008030mg: hypothetical protein [K04354]
* CICLE_v10008034mg: hypothetical protein [K03267]
* CICLE_v10008158mg: hypothetical protein [K14411]
* CICLE_v10008383mg: hypothetical protein [K12812; EC 5.6.2.7]
* CICLE_v10008689mg: hypothetical protein [K00565; EC 2.1.1.56]
* CICLE_v10009459mg: hypothetical protein [K14397]
* CICLE_v10010921mg: hypothetical protein [K06100]
* CICLE_v10010952mg: hypothetical protein [K14400]
* CICLE_v10011123mg: hypothetical protein [K14408]
* CICLE_v10011139mg: hypothetical protein [K14376; EC 2.7.7.19]
* CICLE_v10011182mg: hypothetical protein [K13917; EC 2.7.7.50, 3.6.1.74]
* CICLE_v10011287mg: hypothetical protein [K13126]
* CICLE_v10011737mg: hypothetical protein [K14399; EC 2.7.1.78]
* CICLE_v10011941mg: hypothetical protein [K11584]
* CICLE_v10012259mg: hypothetical protein [K04382; EC 3.1.3.16]
* CICLE_v10012354mg: hypothetical protein [K12881]
* CICLE_v10012530mg: hypothetical protein [K12881]
* CICLE_v10013329mg: hypothetical protein [K06269; EC 3.1.3.16]
* CICLE_v100136752m: hypothetical protein [K06965]
* CICLE_v10014151mg: hypothetical protein [K14409]
* CICLE_v10014158mg: hypothetical protein [K14400]
* CICLE_v100142372m: hypothetical protein [K12882]
* CICLE_v10014454mg: hypothetical protein [K14404]
* CICLE_v10014856mg: hypothetical protein [K11584]
* CICLE_v10014898mg: hypothetical protein [K11584]
* CICLE_v10014975mg: hypothetical protein [K18655; EC 5.6.2.7]
* CICLE_v10015084mg: hypothetical protein [K14411]
* CICLE_v10015098mg: hypothetical protein [K14411]
* CICLE_v10015184mg: hypothetical protein [K14404]
* CICLE_v10015281mg: hypothetical protein [K03265]
* CICLE_v10015328mg: hypothetical protein [K03265]
* CICLE_v10015516mg: hypothetical protein [K04382; EC 3.1.3.16]
* CICLE_v10015851mg: hypothetical protein [K14962]
* CICLE_v10016365mg: hypothetical protein [K12883]
* CICLE_v10016808mg: hypothetical protein [K12876]
* CICLE_v10017803mg: hypothetical protein [K14376; EC 2.7.7.19]
* CICLE_v10018539mg: hypothetical protein [K14327]
* CICLE_v100194172m: hypothetical protein [K03456]
* CICLE_v10019630mg: hypothetical protein [K11583]
* CICLE_v10019695mg: hypothetical protein [K14328]
* CICLE_v10019821mg: hypothetical protein [K04354]
* CICLE_v10020284mg: hypothetical protein [K14325]
* CICLE_v10020365mg: hypothetical protein [K14411]
* CICLE_v10021192mg: hypothetical protein [K06269; EC 3.1.3.16]
* CICLE_v100212822m: hypothetical protein [K04382; EC 3.1.3.16]
* CICLE_v10021295mg: hypothetical protein [K14962]
* CICLE_v10022649mg: hypothetical protein [K14324]
* CICLE_v10022690mg: hypothetical protein [K12877]
* CICLE_v10023555mg: hypothetical protein [K06965]
* CICLE_v10023735mg: hypothetical protein [K06269; EC 3.1.3.16]
* CICLE_v10023968mg: hypothetical protein [K14406]
* CICLE_v10024489mg: hypothetical protein [K11583]
* CICLE_v10025009mg: hypothetical protein [K12875]
* CICLE_v10025039mg: hypothetical protein [K14376; EC 2.7.7.19]
* CICLE_v10025109mg: hypothetical protein [K13126]
* CICLE_v100253982m: hypothetical protein [K04354]
* CICLE_v10025943mg: hypothetical protein [K14411]
* CICLE_v100264481m: hypothetical protein [K14396]
* CICLE_v100264482m: hypothetical protein [K14396]
* CICLE_v10027463mg: hypothetical protein [K14411]
* CICLE_v10027657mg: hypothetical protein [K08873; EC 2.7.11.1]
* CICLE_v10027999mg: hypothetical protein [K13126]
* CICLE_v10028480mg: hypothetical protein [K03265]
* CICLE_v10028917mg: hypothetical protein [K06269; EC 3.1.3.16]
* CICLE_v10029160mg: hypothetical protein [K12881]
* CICLE_v100293173m: hypothetical protein [K14396]
* CICLE_v10030378mg: hypothetical protein [K13126]
* CICLE_v10030390mg: hypothetical protein [K13171]
* CICLE_v10030915mg: hypothetical protein [K14398]
* CICLE_v10030917mg: hypothetical protein [K14398]
* CICLE_v10030923mg: hypothetical protein [K18723]
* CICLE_v10031047mg: hypothetical protein [K03456]
* CICLE_v10031228mg: hypothetical protein [K11584]
* CICLE_v10031285mg: hypothetical protein [K11584]
* CICLE_v10031706mg: hypothetical protein [K13025; EC 5.6.2.7]
* CICLE_v10031936mg: hypothetical protein [K00565; EC 2.1.1.56]
* CICLE_v10032138mg: hypothetical protein [K06269; EC 3.1.3.16]
* CICLE_v10032215mg: hypothetical protein [K04382; EC 3.1.3.16]
* CICLE_v10032498mg: hypothetical protein [K13126]
* CICLE_v10032532mg: hypothetical protein [K12881]
* CICLE_v10032621mg: hypothetical protein [K14396]
* CICLE_v10033481mg: hypothetical protein [K11584]

The pathway described above: mRNA surveillance pathway - Citrus x clementina (clementine)
KEGG pathway cic03015
Class: Genetic Information Processing > Translation

The mRNA surveillance pathway is a quality control mechanism that detects and degrades abnormal mRNAs. These pathways include nonsense-mediated mRNA decay (NMD), nonstop mRNA decay (NSD), and no-go decay (NGD). NMD is a mechanism that eliminates mRNAs containing premature translation-termination codons (PTCs). In vertebrates, PTCs trigger efficient NMD when located upstream of an exon junction complex (EJC). Upf3, together with Upf1 and Upf2, may signal the presence of the PTC to the 5'end of the transcript, resulting in decapping and rapid exonucleolytic digestion of the mRNA. In the NSD pathway, which targets mRNAs lacking termination codons, the ribosome is believed to translate through the 3' untranslated region and stall at the end of the poly(A) tail. NSD involves an eRF3-like protein, Ski7p, which is hypothesized to bind the empty A site of the ribosome and recruit the exosome to degrade the mRNA from the 3' end. NGD targets mRNAs with stalls in translation elongation for endonucleolytic cleavage in a process involving the Dom34 and Hbs1 proteins.

Related pathways
* Nucleocytoplasmic transport; RNA degradation; Spliceosome
